Pvulpinum (Penicillium-GEMs), a genome-scale metabolic model of Penicillium vulpinum: subsystems with one or two reactions (part 4 of 4)
The model file names no subsystems; reactions are grouped by the subsystem or pathway that their identifiers have in BiGG, VMH, KEGG or MetaCyc, so a group may be only a fragment of its pathway.

- a (2-trans-11-cis)-vaccen-2-enoyl-[acp] + NADH + H+ → NAD+ + a cis-vaccenoyl-[acp] in the CCO-CYTOSOL. no name ENZRXN0-7706, encoded by PENSP8T00000009434.
Subsystem: cis-vaccenate biosynthesis

- 3-cis-dodecenoyl-CoA ⇌ trans-dodec-2-enoyl-CoA in the CCO-CYTOSOL. no name ENZRXN-21826, encoded by PENSP8T00000001479.
Subsystem: oleate beta-oxidation (isomerase-dependent, yeast)

- H2O + oxaloacetate → oxalate + acetate + H+ in the CCO-CYTOSOL. no name ENZRXN-18664, encoded by PENSP8T00000009881.
Subsystem: oxalate biosynthesis

- NADP+ + acetaldehyde + H2O → acetate + 2 H+ + NADPH in the CCO-CYTOSOL. no name ENZRXN-14619, encoded by PENSP8T00000010243.
Subsystem: pyruvate fermentation to acetate VIII

- acetyl-CoA + a [pyruvate dehydrogenase E2 protein] N6-dihydrolipoyl-L-lysine → a [pyruvate dehydrogenase E2 protein] N6-S-acetyldihydrolipoyl-L-lysine + CoA in the CCO-CYTOSOL. no name ENZRXN-2907, encoded by PENSP8T00000001826.
Subsystem: superpathway of acetyl-CoA biosynthesis

- oxygen + alpha-tocopherol + H+ + NADPH → NADP+ + H2O + 13'-hydroxy-alpha-tocopherol in the CCO-CYTOSOL. no name ENZRXN-17232, encoded by PENSP8T00000007406 or PENSP8T00000007417.
Subsystem: alpha-tocopherol degradation

- a feruloyl-polysaccharide + H2O → a polysaccharide + ferulate + H+ in the CCO-CYTOSOL. no name ENZRXN-18985, encoded by PENSP8T00000002619.
Subsystem: cellulose and hemicellulose degradation (cellulolosome)

- L-glutamine + ATP + H2O + L-aspartate → AMP + L-asparagine + H+ + L-glutamate + diphosphate in the CCO-CYTOSOL. no name ENZRXN-13921, encoded by PENSP8T00000007627.
Subsystem: superpathway of L-asparagine biosynthesis

- H2O + 4'-apo-beta-carotenal + NAD+ → NADH + neurosporaxanthin + 2 H+ in the CCO-CYTOSOL. no name ENZRXN-18546, encoded by PENSP8T00000010243.
Subsystem: neurosporaxanthin biosynthesis

- a reduced NrdH glutaredoxin-like protein + UDP → an oxidized NrdH glutaredoxin-like protein + H2O + dUDP in the CCO-CYTOSOL. no name ENZRXN-14791, encoded by PENSP8T00000006100.
Subsystem: superpathway of pyrimidine deoxyribonucleotides de novo biosynthesis (E. coli)

- oxygen + H2O + 2-phenylethylamine → phenylacetaldehyde + hydrogen peroxide + ammonium in the CCO-CYTOSOL. phenylethylamine oxidase, encoded by PENSP8T00000006765.
Subsystem: L-phenylalanine degradation IV (mammalian, via side chain)

- phosphate + thymidine ⇌ thymine + 2-deoxy-alpha-D-ribose 1-phosphate in the CCO-CYTOSOL. no name THYM-PHOSPH-ENZRXN, encoded by PENSP8T00000004757.
- H2O + H+ + 2'-deoxycytidine → 2'-deoxyuridine + ammonium in the CCO-CYTOSOL. no name ENZRXN66-337, encoded by PENSP8T00000001426.
Subsystem: pyrimidine deoxyribonucleosides degradation

- H+ + NADPH + glutathione disulfide → NADP+ + 2 glutathione in the CCO-CYTOSOL. no name GLUTATHIONE-REDUCT-NADPH-ENZRXN, encoded by PENSP8T00000002554.
Subsystem: glutathione-peroxide redox reactions

- oxygen + 5alpha-cholesta-7,24-dien-3beta-ol + 2 a ferrocytochrome b5 + 2 H+ → 2 a ferricytochrome b5 + 2 H2O + 7-dehydrodesmosterol in the CCO-CYTOSOL. no name ENZRXN-18639, encoded by PENSP8T00000008214.
Subsystem: cholesterol biosynthesis III (via desmosterol)

- NAD+ + (R)-malate ⇌ NADH + pyruvate + CO2 in the CCO-CYTOSOL. no name ENZRXN0-6288, encoded by PENSP8T00000001181.
Subsystem: D-malate degradation

- ADP-D-glycero-beta-D-manno-heptose → ADP-L-glycero-beta-D-manno-heptose in the CCO-CYTOSOL. no name ENZRXN0-5762, encoded by PENSP8T00000006146.
Subsystem: ADP-L-glycero-beta-D-manno-heptose biosynthesis

- glycerone phosphate + 2-iminosuccinate → quinolinate + 2 H2O + phosphate in the CCO-CYTOSOL. no name ENZRXN-13365, no gene assigned.
Subsystem: nicotine biosynthesis

- ATP + L-glutamate → ADP + gamma-L-glutamyl 5-phosphate in the CCO-CYTOSOL. no name ENZRXN-7941, encoded by PENSP8T00000006900.
- gamma-L-glutamyl 5-phosphate + H+ + NADPH → NADP+ + phosphate + L-glutamate-5-semialdehyde in the CCO-CYTOSOL. no name GLUTSEMIALDEHYDROG-ENZRXN, encoded by PENSP8T00000004918.
Subsystem: L-ornithine biosynthesis II

- L-glutamine + H2O → ammonium + L-glutamate in the CCO-CYTOSOL. no name ENZRXN0-2802, encoded by PENSP8T00000000362.
- L-proline [CCO-CYTOSOL] + an electron-transfer quinone [CCO-PM-BAC-NEG] → an electron-transfer quinol [CCO-PM-BAC-NEG] + (S)-1-pyrroline-5-carboxylate [CCO-CYTOSOL] + H+ [CCO-CYTOSOL]. no name ENZRXN-10941, encoded by PENSP8T00000006869.
Subsystem: L-citrulline biosynthesis

- H2O + choline sulfate → H+ + sulfate + choline in the CCO-CYTOSOL. no name ENZRXN-521, encoded by PENSP8T00000007480.
Subsystem: choline-O-sulfate degradation

- NAD+ + a 2'-phospho-[ligated tRNA] → nicotinamide + a spliced tRNA + ADP ribose 1'',2''-cyclic phosphate in the CCO-CYTOSOL. no name ENZRXN-18593, encoded by PENSP8T00000005334.
- ADP ribose 1''-phosphate + H2O → phosphate + ADP-D-ribose in the CCO-CYTOSOL. no name ENZRXN-18595, encoded by PENSP8T00000005111.
Subsystem: tRNA splicing I

- 1-O-sinapoyl-beta-D-glucose + (S)-malate → sinapoyl-(S)-malate + D-glucopyranose in the CCO-CYTOSOL. no name ENZRXN-8041, encoded by PENSP8T00000005371.
Subsystem: sinapate ester biosynthesis

- H2O + N-acetyl-D-glucosamine ⇌ acetate + D-glucosamine in the CCO-CYTOSOL. no name ENZRXN-19441, encoded by PENSP8T00000004704.
Subsystem: chitin degradation I (archaea)

- H2O + N-acetyl-D-glucosamine 6-phosphate → acetate + D-glucosamine 6-phosphate in the CCO-CYTOSOL. no name ENZRXN-13954, encoded by PENSP8T00000008708.
- alpha-D-glucosamine 6-phosphate + H2O ⇌ beta-D-fructofuranose 6-phosphate + ammonium in the CCO-CYTOSOL. no name GLUCOSAMINE-6-P-DEAMIN-ENZRXN, encoded by PENSP8T00000003956.
Subsystem: superpathway of N-acetylglucosamine, N-acetylmannosamine and N-acetylneuraminate degradation

- H+ + L-aspartate ⇌ CO2 + beta-alanine in the CCO-CYTOSOL. no name ENZRXN0-4281, no gene assigned.
Subsystem: superpathway of coenzyme A biosynthesis I (bacteria)

- NAD+ + glycerol → dihydroxyacetone + H+ + NADH in the CCO-CYTOSOL. no name ENZRXN-4641, encoded by PENSP8T00000001254 or PENSP8T00000005711.
Subsystem: glycerol degradation V

- serotonin + oxygen + H2O → hydrogen peroxide + ammonium + 5-hydroxyindole acetaldehyde in the CCO-CYTOSOL. no name ENZRXN-16813, encoded by PENSP8T00000006765.
Subsystem: serotonin degradation

- oxygen + L-pipecolate → hydrogen peroxide + (S)-2,3,4,5-tetrahydropiperidine-2-carboxylate + H+ in the CCO-CYTOSOL. no name ENZRXN-12989, encoded by PENSP8T00000008434.
- D-lysine + H2O + oxygen → ammonium + hydrogen peroxide + 2-keto-6-aminocaproate in the CCO-CYTOSOL. no name ENZRXN-20975, encoded by PENSP8T00000008082.
Subsystem: L-lysine degradation V

- NADPH + L-dehydro-ascorbate → NADP+ + L-ascorbate in the CCO-CYTOSOL. dehydroascorbate reductase, encoded by PENSP8T00000008714.
Subsystem: ascorbate recycling (cytosolic)

- oxygen + palmitoleoyl-CoA + 2 H+ + 2 a ferrocytochrome b5 → 2 H2O + 2 a ferricytochrome b5 + (9Z,12Z)-hexadeca-9,12-dienoyl-CoA in the CCO-CYTOSOL. no name ENZRXN-15165, encoded by PENSP8T00000004692.
Subsystem: sorgoleone biosynthesis

- 3 H2O + GTP → diphosphate + 2,5-diamino-6-(5-phospho-D-ribosylamino)pyrimidin-4(3H)-one + 2 H+ + formate in the CCO-CYTOSOL. no name ENZRXN3O-967, encoded by PENSP8T00000009898 or PENSP8T00000004124.
Subsystem: flavin biosynthesis III (fungi)

- NADP+ + 11-cis-retinol ⇌ 11-cis-retinal + NADPH + H+ in the CCO-CYTOSOL. no name ENZRXN-20376, encoded by PENSP8T00000003103 or PENSP8T00000003687 or PENSP8T00000005469 or PENSP8T00000007775 or PENSP8T00000008827 or PENSP8T00000009397 or PENSP8T00000009520.
Subsystem: Retinol metabolism

- 2-oxoglutarate + L-kynurenine ⇌ 4-(2-aminophenyl)-2,4-dioxobutanoate + L-glutamate in the CCO-CYTOSOL. no name ENZRXN66-5319, encoded by PENSP8T00000003045.
Subsystem: L-tryptophan degradation XI (mammalian, via kynurenine)

- L-2,4-diaminobutanoate + H+ → propane-1,3-diamine + CO2 in the CCO-CYTOSOL. no name ENZRXN-17667, encoded by PENSP8T00000002533.
Subsystem: norspermidine biosynthesis

- 2-oxoglutarate + trans-caffeoyl-CoA + oxygen → succinate + CO2 + 2,4,6-trihydroxycinnamoyl-CoA in the CCO-CYTOSOL. no name ENZRXN-23930, encoded by PENSP8T00000004327.
Subsystem: esculetin biosynthesis

- (R,R)-2,3-butanediol + NAD+ ⇌ (R)-acetoin + NADH + H+ in the CCO-CYTOSOL. no name ENZRXN-17264, encoded by PENSP8T00000004904 or PENSP8T00000008738.
Subsystem: superpathway of (R,R)-butanediol biosynthesis

- 2 acetyl-CoA ⇌ CoA + acetoacetyl-CoA in the CCO-CYTOSOL. no name ENZRXN-22164, encoded by PENSP8T00000000497 or PENSP8T00000002702.
Subsystem: acetoacetate degradation (to acetyl CoA)

- H2O + 3-methylfumaryl-CoA → (3S)-citramalyl-CoA in the CCO-CYTOSOL. no name ENZRXN-20220, encoded by PENSP8T00000001080 or PENSP8T00000003729.
Subsystem: glyoxylate assimilation

- N-acetyl-alpha-D-galactosamine 1-phosphate + H+ + UTP ⇌ diphosphate + UDP-N-acetyl-alpha-D-galactosamine in the CCO-CYTOSOL. no name RXN-13760, encoded by PENSP8T00000007448.
Subsystem: UDP-N-acetyl-D-galactosamine biosynthesis III

- NAD(P)+ + S-ureidoglycolate → oxalurate + NAD(P)H + H+ in the CCO-CYTOSOL. no name ENZRXN-14402, encoded by PENSP8T00000009376.
Subsystem: allantoin degradation IV (anaerobic)

- (2S,3S)-2-methylcitrate → H2O + cis-2-methylaconitate in the CCO-CYTOSOL. no name ENZRXN0-1501, encoded by PENSP8T00000008523.
Subsystem: 2-methylcitrate cycle I

- ATP + L-aspartate → L-aspartyl-4-phosphate + ADP in the CCO-CYTOSOL. no name ENZRXN-6802, encoded by PENSP8T00000001595.
- L-aspartyl-4-phosphate + H+ + NADPH → phosphate + L-aspartate-semialdehyde + NADP+ in the CCO-CYTOSOL. no name ENZRXN-12386, encoded by PENSP8T00000009758.
Subsystem: L-lysine biosynthesis I

- H2O + 4-sulfophenyl acetate → acetate + H+ + 4-sulfophenol in the CCO-CYTOSOL. no name ENZRXN-22916, encoded by PENSP8T00000006357.
Subsystem: 3-(4-sulfophenyl)butanoate degradation

- NAD+ + a 5,10-methylene-tetrahydrofolate → NADH + a 5,10-methenyltetrahydrofolate in the CCO-CYTOSOL. no name _1.5.1.15-RXN, encoded by PENSP8T00000009711.
Subsystem: folate transformations I

- NADPH + H+ + (2E)-2-ethylidene-4-hydroxy-5-methyl-3(2H)-furanone → homofuraneol + NADP+ in the CCO-CYTOSOL. no name ENZRXN-15112, encoded by PENSP8T00000003788.
Subsystem: homofuraneol biosynthesis

- a [glycerolipid]-arachidonate + 2 H+ + 2 a ferrocytochrome b5 + oxygen → 2 a ferricytochrome b5 + 2 H2O + a [glycerolipid]-icosapentaenoate in the CCO-CYTOSOL. arachidonate Delta17 desaturase, encoded by PENSP8T00000004692.
Subsystem: icosapentaenoate biosynthesis VI (fungi)

- D-threo-isocitrate → succinate + glyoxylate in the CCO-CYTOSOL. no name ISOCITLYASE-ENZRXN, encoded by PENSP8T00000001471.
Subsystem: TCA cycle IV (2-oxoglutarate decarboxylase)

- (2E,6E)-farnesyl diphosphate + heme b + H2O ⇌ diphosphate + heme o in the CCO-CYTOSOL. heme o biosynthesis, encoded by PENSP8T00000004457.
Subsystem: heme a biosynthesis

- ammonium + hydrogencarbonate + 2 ATP → 2 H+ + 2 ADP + phosphate + carbamoyl phosphate in the CCO-CYTOSOL. no name ENZRXN-11686, encoded by PENSP8T00000005423.
Subsystem: UREA CYCLE

- taurine + pyruvate → sulfoacetaldehyde + L-alanine in the CCO-CYTOSOL. no name ENZRXN-3743, encoded by PENSP8T00000007997.
Subsystem: taurine degradation I

- NADH + H+ + phenylacetaldehyde → NAD+ + 2-phenylethanol in the CCO-CYTOSOL. no name ENZRXN3O-183, encoded by PENSP8T00000003266 or PENSP8T00000004939.
Subsystem: L-phenylalanine degradation III

- H2O + 4-guanidinobutanoate → 4-aminobutanoate + urea in the CCO-CYTOSOL. no name ENZRXN-22919, encoded by PENSP8T00000006635.
Subsystem: L-arginine degradation VIII (arginine oxidase pathway)

- H+ + L-tryptophan → tryptamine + CO2 in the CCO-CYTOSOL. no name ENZRXN-8282, encoded by PENSP8T00000003155 or PENSP8T00000000120.
- H2O + oxygen + tryptamine → indole acetaldehyde + hydrogen peroxide + ammonium in the CCO-CYTOSOL. no name ENZRXN-16773, encoded by PENSP8T00000006765.
Subsystem: L-tryptophan degradation VI (via tryptamine)

- xylitol + NAD+ → D-xylulose + NADH + H+ in the CCO-CYTOSOL. no name ENZRXN-14041, encoded by PENSP8T00000000807.
Subsystem: xylitol degradation

- 2 H2O + NAD+ + D-glucurono-6,3-lactone ⇌ 3 H+ + NADH + D-glucarate in the CCO-CYTOSOL. no name RXN-14225, encoded by PENSP8T00000003835 or PENSP8T00000006472.
Subsystem: Ascorbate and aldarate metabolism

- hydrogencarbonate + ATP + pyruvate → oxaloacetate + H+ + ADP + phosphate in the CCO-CYTOSOL. no name ENZRXN-14527, encoded by PENSP8T00000009636.
Subsystem: incomplete reductive TCA cycle

- H+ + adenine + H2O → hypoxanthine + ammonium in the CCO-CYTOSOL. no name ENZRXN0-2583, encoded by PENSP8T00000005760.
Subsystem: adenine salvage

- L-glutamate + N-acetyl-L-ornithine → N-acetyl-L-glutamate + L-ornithine in the CCO-CYTOSOL. no name ENZRXN-1202, encoded by PENSP8T00000009537.
Subsystem: L-arginine biosynthesis II (acetyl cycle)

- glutarate + succinyl-CoA → glutaryl-CoA + succinate in the CCO-CYTOSOL. no name ENZRXN-21947, encoded by PENSP8T00000008875.
Subsystem: L-lysine degradation IV

- 3-oxocholest-4,24-dien-26-oyl-CoA + H2O → 24-hydroxy-3-oxocholest-4-en-26-oyl-CoA in the CCO-CYTOSOL. cholest-4,24-dien-3,27-dione-26-CoA hydratase, encoded by PENSP8T00000004282 or PENSP8T00000006007.
Subsystem: superpathway of cholesterol degradation I (cholesterol oxidase)

- NADP+ + prephenate ⇌ CO2 + NADPH + 4-hydroxyphenylpyruvate in the CCO-CYTOSOL. no name PREPHENATE-DEHYDROGENASE-NADP+-RXN, encoded by PENSP8T00000004361.
Subsystem: Phenylalanine, tyrosine and tryptophan biosynthesis

- N-acetyldemethylphosphinothricinyl-L-alanyl-[PhsB non-ribosomal peptide synthase] + a PhsC non-ribosomal peptide synthase + L-leucine + ATP → diphosphate + N-acetyldemethylphosphinothricinyl-L-alanyl-L-leucyl-[PhsC non-ribosomal peptide synthase] + H+ + AMP + a PhsB non-ribosomal peptide synthase in the CCO-CYTOSOL. no name ENZRXN-24664, encoded by PENSP8T00000006755.
Subsystem: phosalacine biosynthesis

- H+ + (2-carboxy-2,5-dihydro-5-oxofuran-2-yl)-acetate → CO2 + (4,5-dihydro-5-oxofuran-2-yl)-acetate in the CCO-CYTOSOL. no name ENZRXN-3367, encoded by PENSP8T00000005044.
Subsystem: protocatechuate degradation II (ortho-cleavage pathway)

- glyoxylate + L-alanine ⇌ pyruvate + glycine in the CCO-CYTOSOL. no name ENZRXN66-719, encoded by PENSP8T00000000175.
Subsystem: glycine biosynthesis III

- a 1-O-(alk-1-enyl)-sn-glycero-3-phosphoethanolamine + H2O → a 1-O-(alk-1-enyl)-sn-3-phosphoglycerol + ethanolamine + H+ in the CCO-CYTOSOL. no name ENZRXN-24844, encoded by PENSP8T00000002898.
- H2O + a 1-(1-alkenyl)-sn-glycero-3-phosphocholine → choline + H+ + a 1-O-(alk-1-enyl)-sn-3-phosphoglycerol in the CCO-CYTOSOL. no name ENZRXN-24845, encoded by PENSP8T00000002898.
Subsystem: plasmalogen degradation

- an adenosine37 in tRNA + dimethylallyl diphosphate → diphosphate + N6-dimethylallyladenosine37 in tRNA in the CCO-CYTOSOL. no name ENZRXN-6243, encoded by PENSP8T00000004159.
Subsystem: cis-zeatin biosynthesis

- oxygen + 4-hydroxyacetophenone + NADPH → NADP+ + 4-hydroxyphenylacetate + H2O in the CCO-CYTOSOL. no name ENZRXN-20080, encoded by PENSP8T00000004831 or PENSP8T00000007846.
Subsystem: 4-hydroxyacetophenone degradation

- indole acetaldehyde + NAD+ + H2O → indole-3-acetate + 2 H+ + NADH in the CCO-CYTOSOL. no name ENZRXN66-5921, encoded by PENSP8T00000009487.
Subsystem: L-tryptophan degradation X (mammalian, via tryptamine)

- H+ + glycine + succinyl-CoA → CO2 + CoA + 5-aminolevulinate in the CCO-CYTOSOL. no name ENZRXN66-2645, encoded by PENSP8T00000008978.
Subsystem: tetrapyrrole biosynthesis II (from glycine)

- 6-O-methyl-N-deacetylisoipecoside + H2O → 6-O-methyl-N-deacetylisoipecoside aglycon + D-glucopyranose in the CCO-CYTOSOL. no name ENZRXN-21005, encoded by PENSP8T00000004805.
Subsystem: emetine biosynthesis

- trans-dienelactone + H2O → H+ + 2-maleylacetate in the CCO-CYTOSOL. no name ENZRXN-15690, encoded by PENSP8T00000005816.
Subsystem: 3-chlorocatechol degradation I (ortho)

- (R)-NADHX → (S)-NADHX in the CCO-CYTOSOL. no name ENZRXN0-7484, encoded by PENSP8T00000008937.
Subsystem: NADH repair

- ethylene terephthalate + H2O → H+ + ethylene glycol + terephthalate in the CCO-CYTOSOL. no name ENZRXN-24907, encoded by PENSP8T00000005591 or PENSP8T00000008158 or PENSP8T00000008793.
Subsystem: polyethylene terephthalate degradation

- oxygen + tetracycline + H+ + NADPH → 11a-hydroxytetracycline + H2O + NADP+ in the CCO-CYTOSOL. no name ENZRXN-25017, encoded by PENSP8T00000009591.
Subsystem: tetracycline resistance

- oxygen + 6-dehydroguadinomine B + 2-oxoglutarate → guadinomine B + succinate + CO2 in the CCO-CYTOSOL. GdnI, encoded by PENSP8T00000004706.
Subsystem: guadinomine B biosynthesis

- (2E,6E)-farnesyl diphosphate + H2O → presilphiperfolan-8beta-ol + diphosphate in the CCO-CYTOSOL. no name ENZRXN-16639, encoded by PENSP8T00000007706.
Subsystem: botrydial biosynthesis

- 3 H+ + 3 NADPH + a holo-[acyl-carrier protein] + 3 acetyl-CoA → a triketide-[acp] + CO2 + 3 CoA + 3 NADP+ + H2O in the CCO-CYTOSOL. fusaric acid polyketide synthase, encoded by PENSP8T00000003992 or PENSP8T00000004768 or PENSP8T00000010214.
Subsystem: fusaric acid biosynthesis

- acetyl-CoA + propanoyl-CoA ⇌ CoA + beta-ketovaleryl-CoA in the CCO-CYTOSOL. no name ENZRXN-19446, encoded by PENSP8T00000002476 or PENSP8T00000004499.
Subsystem: 4-oxopentanoate degradation

- oxygen + FMNH2 + nitrilotriacetate → FMN + glyoxylate + H2O + iminodiacetate in the CCO-CYTOSOL. no name ENZRXN-15088, encoded by PENSP8T00000005112.
Subsystem: nitrilotriacetate degradation

- glutathione + RX → HX + a glutathione-toxin conjugate in the CCO-CYTOSOL. no name ENZRXN-14295, encoded by PENSP8T00000004912 or PENSP8T00000006441.
Subsystem: glutathione-mediated detoxification I

- oxygen + H2O + pyridoxamine → pyridoxal + ammonium + hydrogen peroxide in the CCO-CYTOSOL. no name RXN-14203, encoded by PENSP8T00000002572.
Subsystem: Vitamin B6 metabolism

- (S)-2-aceto-2-hydroxybutanoate ⇌ (R)-3-hydroxy-3-methyl-2-oxopentanoate in the CCO-CYTOSOL. no name ENZRXN-17276, encoded by PENSP8T00000009679.
Subsystem: Valine, leucine and isoleucine biosynthesis

- inosine + ATP → ADP + IMP + H+ in the CCO-CYTOSOL. no name INOSINEKIN-ENZRXN, encoded by PENSP8T00000008630.
Subsystem: adenine and adenosine salvage V

- carbonic acid ⇌ H2O + CO2 in the CCO-CYTOSOL. no name ENZRXN0-3041, encoded by PENSP8T00000006143.
Subsystem: Nitrogen metabolism

- NADPH + H+ + aldehydo-D-galacturonate → aldehydo-L-galactonate + NADP+ in the CCO-CYTOSOL. no name ENZRXN-17739, encoded by PENSP8T00000005254.
Subsystem: L-ascorbate biosynthesis V

- 2-oxobutanoate + CoA + NAD+ → NADH + propanoyl-CoA + CO2 in the CCO-CYTOSOL. no name ENZRXN-12526, encoded by (PENSP8T00000007022) and (PENSP8T00000006255) and (PENSP8T00000005418) and (PENSP8T00000005927).
Subsystem: 2-oxobutanoate degradation I

- 2 glutathione + hydrogen peroxide → 2 H2O + glutathione disulfide in the CCO-CYTOSOL. no name ENZRXN-10021, encoded by PENSP8T00000004989.
Subsystem: reactive oxygen species degradation

- H2O + leukotriene A4 → leukotriene B4 in the CCO-CYTOSOL. no name ENZRXN66-1849, encoded by PENSP8T00000003104.
Subsystem: leukotriene biosynthesis

- (2S, 3S)-3-methylaspartate → mesaconate + ammonium in the CCO-CYTOSOL. no name ENZRXN-1264, encoded by PENSP8T00000009297.
Subsystem: L-glutamate degradation VII (to butanoate)

- arsenate + mycothiol → H2O + mycothiol-arsenate conjugate in the CCO-CYTOSOL. no name ENZRXN-17404, encoded by PENSP8T00000006977.
Subsystem: arsenate detoxification III (mycothiol)

- 2 (indol-3-yl)pyruvate + 2 ATP → 2 AMP + didemethylasterriquinone D + 2 diphosphate in the CCO-CYTOSOL. no name ENZRXN-22908, encoded by PENSP8T00000006435 or PENSP8T00000009340.
Subsystem: terrequinone A biosynthesis

- sphinganine (C20) + NADP+ ⇌ NADPH + H+ + 3-dehydrosphinganine (C20) in the CCO-CYTOSOL. no name ENZRXN-19564, encoded by PENSP8T00000000635.
Subsystem: sphingolipid biosynthesis (yeast)

- arachidonate + oxygen → (8S)-HPETE in the CCO-CYTOSOL. no name ARACHIDONATE-8-LIPOXYGENASE-RXN, encoded by PENSP8T00000003503.
Subsystem: Arachidonic acid metabolism

- H2O + D-galactono-1,4-lactone → H+ + D-galactonate in the CCO-CYTOSOL. D-galactono-1,4-lactonase, encoded by PENSP8T00000007411 or PENSP8T00000009864.
Subsystem: D-galactose degradation II

- oxygen + L-tyrosine → dopaquinone + H2O in the CCO-CYTOSOL. no name ENZRXN66-1711, encoded by PENSP8T00000001352 or PENSP8T00000010022.
Subsystem: L-dopa and L-dopachrome biosynthesis

- H2O + 4-deoxy-beta-L-erythro-hex-4-enopyranuronosyl-(1,4)-D-N-sulfoglucosamine → N-sulfo-D-glucosamine + 4-deoxy-L-threo-hex-4-enopyranuronate in the CCO-CYTOSOL. no name ENZRXN-23713, encoded by PENSP8T00000007803.
Subsystem: Heparan sulfate degradation

- L-tryptophan + ATP + NADPH + 8,10,16-trimethyl-3-oxooctadeca-4,8,12,14,16-pentaenoyl-[acp] → NADP+ + AMP + H2O + prochaetoglobosin I + diphosphate + a holo-[acyl-carrier protein] in the CCO-CYTOSOL. no name ENZRXN-23438, encoded by PENSP8T00000008771 or PENSP8T00000008880.
Subsystem: chaetoglobosin A biosynthesis

- alpha-D-ribose-1-phosphate ⇌ D-ribose 5-phosphate in the CCO-CYTOSOL. no name ENZRXN66-19815, encoded by PENSP8T00000009609 or PENSP8T00000005428.
Subsystem: purine ribonucleosides degradation

- NADH + H+ + glycerone phosphate → NAD+ + sn-glycerol 3-phosphate in the CCO-CYTOSOL. no name ENZRXN-17576, encoded by PENSP8T00000008951.
Subsystem: glycerol-3-phosphate shuttle

- H+ + L-cysteate ⇌ taurine + CO2 in the CCO-CYTOSOL. no name ENZRXN-14177, encoded by PENSP8T00000007477.
Subsystem: taurine biosynthesis I

- H2O + oxygen + S-(2E,6E)-farnesyl-L-cysteine → hydrogen peroxide + L-cysteine + (2E,6E)-farnesal in the CCO-CYTOSOL. no name ENZRXN-18092, encoded by PENSP8T00000003343.
Subsystem: farnesylcysteine salvage pathway

- dimethylallyl phosphate + FMNH2 → phosphate + prenylated FMNH2 in the CCO-CYTOSOL. no name ENZRXN-24084, encoded by PENSP8T00000009739.
Subsystem: prenylated FMNH2 biosynthesis

- H2O + oxygen + aminoacetone → hydrogen peroxide + ammonium + methylglyoxal in the CCO-CYTOSOL. no name AMACETOXID-ENZRXN, encoded by PENSP8T00000003044 or PENSP8T00000003925 or PENSP8T00000004213 or PENSP8T00000008139.
Subsystem: L-threonine degradation III (to methylglyoxal)

- NADPH + artemisinic aldehyde + H+ → (11R)-dihydroartemisinic aldehyde + NADP+ in the CCO-CYTOSOL. no name ENZRXN-12810, encoded by PENSP8T00000009596.
Subsystem: artemisinin biosynthesis

- a [lipoyl-carrier protein]-L-lysine + an octanoyl-[acp] → a holo-[acyl-carrier protein] + H+ + a [lipoyl-carrier protein] N6-octanoyl-L-lysine in the CCO-CYTOSOL. no name ENZRXN3O-10771, encoded by PENSP8T00000000454.
Subsystem: lipoate biosynthesis and incorporation I

- a [chaperone-ADP]-[disordered-form scaffold protein] complex + ATP → a [disordered-form [Fe-S] cluster scaffold protein] + ADP + an [Fe-S cluster biosynthesis chaperone]-ATP in the CCO-CYTOSOL. no name ENZRXN-21617, encoded by PENSP8T00000001129.
- L-cysteine + an [L-cysteine desulfurase] → an S-sulfanyl-[L-cysteine desulfurase] + L-alanine in the CCO-CYTOSOL. no name ENZRXN-23145, encoded by PENSP8T00000005606.
Subsystem: [2Fe-2S] iron-sulfur cluster biosynthesis

- sulfoacetaldehyde + H+ + NADPH → NADP+ + isethionate in the CCO-CYTOSOL. no name ENZRXN-18715, encoded by PENSP8T00000009866.
Subsystem: sulfoacetaldehyde degradation III

- (R)-NADPHX → (S)-NADPHX in the CCO-CYTOSOL. no name ENZRXN-20099, encoded by PENSP8T00000008937.
Subsystem: NADPH repair (prokaryotes)

- ammonium + nicotinate adenine dinucleotide + ATP → H+ + NAD+ + diphosphate + AMP in the CCO-CYTOSOL. no name NAD-SYNTH-NH3-ENZRXN, no gene assigned.
Subsystem: aspartate superpathway

- H+ + an oxidized electron acceptor + (S)-scoulerine + oxygen → hydrogen peroxide + dehydroscoulerine + a reduced electron acceptor in the CCO-CYTOSOL. reticuline oxidase, encoded by PENSP8T00000000460 or PENSP8T00000007716.
Subsystem: dehydroscoulerine biosynthesis

- 2'-deoxyuridine + ATP → dUMP + H+ + ADP in the CCO-CYTOSOL. no name ENZRXN-21362, no gene assigned.
Subsystem: pyrimidine deoxyribonucleosides salvage

- 3,15-acetyldeoxynivalenol + H2O → 15-acetyldeoxynivalenol + acetate + H+ in the CCO-CYTOSOL. 3,15-acetyldeoxynivalenol 3-esterase, encoded by PENSP8T00000002014.
Subsystem: deoxynivalenol biosynthesis

- desacetoxyvindoline + 2-oxoglutarate + oxygen → CO2 + 17-O-deacetylvindoline + succinate in the CCO-CYTOSOL. no name ENZRXN-13000, encoded by PENSP8T00000004327.
Subsystem: vindoline and vinblastine biosynthesis

- betaine aldehyde + H2O + NAD+ → 2 H+ + glycine betaine + NADH in the CCO-CYTOSOL. no name ENZRXN-22776, encoded by PENSP8T00000009331.
Subsystem: glycine betaine biosynthesis I (Gram-negative bacteria)

- H+ + NADPH + daidzein → (S)-dihydrodaidzein + NADP+ in the CCO-CYTOSOL. no name ENZRXN-20033, encoded by PENSP8T00000003147 or PENSP8T00000009839.
Subsystem: coumestrol biosynthesis

- H2O + an L-glutamyl-[tRNAGln] + L-glutamine + ATP → L-glutamate + H+ + an L-glutaminyl-[tRNAgln] + ADP + phosphate in the CCO-CYTOSOL. no name ENZRXN-14935, encoded by PENSP8T00000006352.
Subsystem: glutaminyl-tRNAgln biosynthesis via transamidation

- H+ + NADPH + acetoacetyl-CoA → NADP+ + (3R)-3-hydroxybutanoyl-CoA in the CCO-CYTOSOL. no name ENZRXN-14480, encoded by PENSP8T00000000404.
Subsystem: acetyl-CoA fermentation to butanoate II

- CoA + ATP + propanoate → diphosphate + propanoyl-CoA + AMP in the CCO-CYTOSOL. no name ENZRXN0-1507, encoded by PENSP8T00000009731.
Subsystem: beta-alanine biosynthesis II

- oxygen + L-tryptophan + NADPH → NADP+ + N-hydroxy-L-tryptophan + H2O in the CCO-CYTOSOL. CYP79B1, encoded by PENSP8T00000008830.
Subsystem: indole-3-acetate biosynthesis II

- H2O + 2-trans, 4-trans-undecadienoyl-CoA → (3R)-hydroxy, 4-trans-undecenoyl-CoA in the CCO-CYTOSOL. enoyl-CoA hydratase, encoded by PENSP8T00000003130.
Subsystem: 10-trans-heptadecenoyl-CoA degradation (MFE-dependent, yeast)

- UTP + H2O → diphosphate + UMP + H+ in the CCO-CYTOSOL. no name ENZRXN-25168, encoded by PENSP8T00000006177.
Subsystem: tunicamycin biosynthesis

- GTP + taurine + a 5,10-methylene-tetrahydrofolate + an oxidized electron acceptor + a uridine in tRNA + H2O ⇌ a 7,8-dihydrofolate + 2 H+ + GDP + a 5-taurinomethyluridine in tRNA + phosphate + a reduced electron acceptor in the CCO-CYTOSOL. no name ENZRXN-23989, encoded by (PENSP8T00000003259) and (PENSP8T00000000624).
Subsystem: tRNA-uridine 2-thiolation (mammalian mitochondria)

- NAD+ + 4-methylbenzyl alcohol → NADH + H+ + 4-methylbenzaldehyde in the CCO-CYTOSOL. no name ENZRXN-13562, encoded by PENSP8T00000003881 or PENSP8T00000005898.
Subsystem: 1,4-dimethylbenzene degradation to 4-methylbenzoate

- H+ + NADPH + an oxidized thioredoxin → NADP+ + a reduced thioredoxin in the CCO-CYTOSOL. no name ENZRXN-17184, encoded by PENSP8T00000004401.
Subsystem: thioredoxin pathway

- ATP + uridine → ADP + UMP + H+ in the CCO-CYTOSOL. no name ENZRXN66-488, encoded by PENSP8T00000006579.
Subsystem: pyrimidine ribonucleosides salvage I

- D-mannopyranose + ATP → ADP + D-mannopyranose 6-phosphate + H+ in the CCO-CYTOSOL. no name MANNKIN-ENZRXN, encoded by PENSP8T00000008901.
Subsystem: mannitol degradation II

- H+ + NADPH + perakine → NADP+ + raucaffrinoline in the CCO-CYTOSOL. no name ENZRXNMETA-19628, encoded by PENSP8T00000002053 or PENSP8T00000007903.
Subsystem: ajmaline and sarpagine biosynthesis

- H+ + H2O + S-methyl-5'-thioadenosine → ammonium + S-methyl-5'-thioinosine in the CCO-CYTOSOL. no name ENZRXN-18576, encoded by PENSP8T00000006315.
Subsystem: S-methyl-5'-thioadenosine degradation III

- cytidine + H2O → cytosine + D-ribofuranose in the CCO-CYTOSOL. no name ENZRXN0-7412, encoded by PENSP8T00000004951.
Subsystem: pyrimidine ribonucleosides salvage III

- S-adenosyl-L-methionine + 24-methylenelophenol → S-adenosyl-L-homocysteine + H+ + 24-ethylidenelophenol in the CCO-CYTOSOL. no name ENZRXN-5763, encoded by PENSP8T00000003890.
Subsystem: plant sterol biosynthesis

- diacetyl + NADH + H+ → (S)-acetoin + NAD+ in the CCO-CYTOSOL. no name ENZRXN-8950, encoded by PENSP8T00000002534.
Subsystem: pyruvate fermentation to (S)-acetoin

- ATP + sulfoacetate + CoA → sulfoacetyl-CoA + AMP + diphosphate in the CCO-CYTOSOL. no name ENZRXN-18153, encoded by PENSP8T00000002648.
Subsystem: sulfoacetate degradation

- NAD+ + scyllo-inositol ⇌ NADH + H+ + scyllo-inosose in the CCO-CYTOSOL. iolx, encoded by PENSP8T00000004234 or PENSP8T00000009315.
Subsystem: myo-, chiro- and scyllo-inositol degradation

- H2O + NAD+ + phenylacetaldehyde → NADH + 2 H+ + phenylacetate in the CCO-CYTOSOL. no name ENZRXN-17924, encoded by PENSP8T00000010243.
Subsystem: phenylethylamine degradation I

- NAD+ + 3-aminopropanal + H2O ⇌ beta-alanine + NADH + 2 H+ in the CCO-CYTOSOL. no name ENZRXN-19082, encoded by PENSP8T00000000191 or PENSP8T00000000377 or PENSP8T00000001445 or PENSP8T00000002084 or PENSP8T00000007495 or PENSP8T00000009549.
Subsystem: beta-Alanine metabolism

- (S)-lactate + 2 an oxidized c-type cytochrome → pyruvate + 2 a reduced c-type cytochrome + 2 H+ in the CCO-CYTOSOL. no name ENZRXN-13768, encoded by PENSP8T00000001043.
Subsystem: methylglyoxal degradation V

- maltotetraose + phosphate → maltotriose + alpha-D-glucopyranose 1-phosphate in the CCO-CYTOSOL. no name MALDEXPHOSPHORYL-ENZRXN, encoded by PENSP8T00000008623.
Subsystem: glycogen degradation I

- L-glutamine + NADH + 2-oxoglutarate + H+ → 2 L-glutamate + NAD+ in the CCO-CYTOSOL. no name ENZRXN-13991, encoded by PENSP8T00000010052.
Subsystem: L-glutamate biosynthesis IV

- NAD(P)+ + (S)-2-amino-6-oxohexanoate + H2O → L-2-aminoadipate + 2 H+ + NAD(P)H in the CCO-CYTOSOL. no name ENZRXN66-6201, encoded by PENSP8T00000010062.
Subsystem: L-lysine degradation XI (mammalian)

- 2-(4-hydroxyphenyl)-2-oxoacetate + H+ → 4-hydroxybenzaldehyde + CO2 in the CCO-CYTOSOL. Hydroxybenzoylformate decarboxylase, encoded by PENSP8T00000004403 or PENSP8T00000010041.
Subsystem: 4-hydroxymandelate degradation

- spermine + oxygen + H2O → hydrogen peroxide + spermidine + 3-aminopropanal in the CCO-CYTOSOL. no name ENZRXN-15805, encoded by PENSP8T00000009992.
Subsystem: beta-alanine biosynthesis IV

- CoA + NADP+ + pyruvate → CO2 + acetyl-CoA + NADPH in the CCO-CYTOSOL. no name ENZRXN-19893, encoded by PENSP8T00000008122.
Subsystem: acetyl-CoA biosynthesis II (NADP-dependent pyruvate dehydrogenase)

- 4-amino-2-methyl-5-(phosphooxymethyl)pyrimidine + ATP → 4-amino-2-methyl-5-(diphosphomethyl)pyrimidine + ADP in the CCO-CYTOSOL. no name ENZRXNQT-4615, encoded by PENSP8T00000004670.
Subsystem: 4-amino-2-methyl-5-diphosphomethylpyrimidine biosynthesis

- xanthine + oxygen + H2O → urate + hydrogen peroxide in the CCO-CYTOSOL. no name ENZRXN-17004, encoded by PENSP8T00000007148.
Subsystem: caffeine degradation III (bacteria, via demethylation)

- a reduced electron acceptor + 2-naphthoyl-CoA → 5,6-dihydro-2-naphthoyl-CoA + an oxidized electron acceptor in the CCO-CYTOSOL. 2-naphthoyl-coenzyme A reductase, encoded by PENSP8T00000009839.
Subsystem: naphthalene degradation (anaerobic)

- phosphate + alpha,alpha-trehalose → alpha-D-glucopyranose 1-phosphate + alpha-D-glucopyranose in the CCO-CYTOSOL. no name ENZRXN-6087, encoded by PENSP8T00000005286.
Subsystem: trehalose degradation V

- L-fuconate ⇌ H2O + 2-dehydro-3-deoxy-L-fuconate in the CCO-CYTOSOL. no name L-FUCONATE-HYDRATASE-RXN, encoded by PENSP8T00000005192.
Subsystem: L-fucose degradation II

- NAD(P)+ + 3-methylbutanol ⇌ NAD(P)H + 3-methylbutanal + H+ in the CCO-CYTOSOL. no name ENZRXN-21880, encoded by PENSP8T00000000198 or PENSP8T00000002263 or PENSP8T00000002975 or PENSP8T00000003155 or PENSP8T00000006522.
Subsystem: L-leucine degradation III

- oxygen + pyridoxine → pyridoxal + hydrogen peroxide in the CCO-CYTOSOL. no name ENZRXN-13992, encoded by PENSP8T00000002572.
Subsystem: vitamin B6 degradation

- oxygen + 4-hydroxyphenylpyruvate → homogentisate + CO2 in the CCO-CYTOSOL. no name ENZRXN-12555, encoded by PENSP8T00000001577 or PENSP8T00000005202 or PENSP8T00000008053.
Subsystem: vitamin E biosynthesis (tocopherols)

- H2O + lactose → D-glucopyranose + beta-D-galactose in the CCO-CYTOSOL. beta-galactosidase, encoded by PENSP8T00000001237 or PENSP8T00000007158 or PENSP8T00000008992.
Subsystem: lactose degradation III

- putrescine + S-adenosyl 3-(methylthio)propylamine → spermidine + H+ + S-methyl-5'-thioadenosine in the CCO-CYTOSOL. no name ENZRXN-11900, encoded by PENSP8T00000002618.
Subsystem: spermidine biosynthesis I

- preQ1 + a guanine34 in tRNA → a 7-aminomethyl-7-deazaguanosine34 in tRNA + guanine in the CCO-CYTOSOL. no name ENZRXN0-1641, encoded by PENSP8T00000004295.
Subsystem: queuosine biosynthesis

- spermidine + H2O + oxygen → hydrogen peroxide + propane-1,3-diamine + 4-aminobutanal in the CCO-CYTOSOL. no name ENZRXN-9652, encoded by PENSP8T00000008913.
Subsystem: spermine and spermidine degradation II

- biomass extracellular [CCO-EXTRACELLULAR] → biomass boundary [CCO-BOUNDARY]. degradation of biomass, no gene assigned.
Subsystem: Exchange reactions